Pentose phosphate pathway - Sinirhodobacter sp. HNIBRBA609
KEGG pathway sinr00030
Organism: Sinirhodobacter sp. HNIBRBA609 (Prokaryotes > Bacteria > Alphaproteobacteria > Paenirhodobacter)
The steps and any description are KEGG's general ones. This genome's genes are matched to them by orthology.
Class: Metabolism > Carbohydrate metabolism

[Pentose phosphate pathway, non-oxidative phase, fructose-6P => ribose-5P (module M00007, complete in this genome)]
1. D-Fructose 6-phosphate + D-Glyceraldehyde 3-phosphate <=> D-Erythrose 4-phosphate + D-Xylulose 5-phosphate (R01067, EC 2.2.1.1). Catalysed by transketolase: tkt (O5O51_05405), tkt (O5O51_08830).
2. D-Erythrose 4-phosphate + D-Fructose 6-phosphate <=> Sedoheptulose 7-phosphate + D-Glyceraldehyde 3-phosphate. Sedoheptulose 7-phosphate + D-Glyceraldehyde 3-phosphate <=> D-Erythrose 4-phosphate + D-Fructose 6-phosphate (R08575, EC 2.2.1.2). Catalysed by transaldolase: fsa (O5O51_13080).
3. Sedoheptulose 7-phosphate + D-Glyceraldehyde 3-phosphate <=> D-Ribose 5-phosphate + D-Xylulose 5-phosphate (R01641, EC 2.2.1.1). Catalysed by transketolase: tkt.
4. D-Xylulose 5-phosphate <=> D-Ribulose 5-phosphate. D-Ribulose 5-phosphate <=> D-Xylulose 5-phosphate (R01529, EC 5.1.3.1). Catalysed by ribulose-phosphate 3-epimerase: rpe (O5O51_05440), rpe (O5O51_07645).
5. D-Ribulose 5-phosphate <=> D-Ribose 5-phosphate. D-Ribose 5-phosphate <=> D-Ribulose 5-phosphate (R01056, EC 5.3.1.6). Catalysed by ribose 5-phosphate isomerase A: rpiA (O5O51_04365).

[Entner-Doudoroff pathway, glucose-6P => glyceraldehyde-3P + pyruvate (module M00008, complete in this genome)]
1. beta-D-Glucose 6-phosphate => D-Glucono-1,5-lactone 6-phosphate. beta-D-Glucose 6-phosphate + NADP+ <=> D-Glucono-1,5-lactone 6-phosphate + NADPH + H+ (R02736, EC 1.1.1.363, 1.1.1.49). Catalysed by glucose-6-phosphate 1-dehydrogenase: zwf (O5O51_04695).
2. D-Glucono-1,5-lactone 6-phosphate => 6-Phospho-D-gluconate. D-Glucono-1,5-lactone 6-phosphate + H2O <=> 6-Phospho-D-gluconate (R02035, EC 3.1.1.31). Catalysed by 6-phosphogluconolactonase: pgl (O5O51_04700).
3. 6-Phospho-D-gluconate => 2-Dehydro-3-deoxy-6-phospho-D-gluconate. 6-Phospho-D-gluconate <=> 2-Dehydro-3-deoxy-6-phospho-D-gluconate + H2O (R02036, EC 4.2.1.12). Catalysed by phosphogluconate dehydratase: edd (O5O51_04670).
4. 2-Dehydro-3-deoxy-6-phospho-D-gluconate <=> D-Glyceraldehyde 3-phosphate + Pyruvate (R05605, EC 4.1.2.14). Catalysed by 2-dehydro-3-deoxyphosphogluconate aldolase / (4S)-4-hydroxy-2-oxoglutarate aldolase: eda (O5O51_04665).

[Pentose phosphate pathway (Pentose phosphate cycle) (module M00004, partly present)]
1. beta-D-Glucose 6-phosphate => D-Glucono-1,5-lactone 6-phosphate. Reaction R02736 (zwf), as in step 1 of module M00008. Alternatively: beta-D-Glucose 6-phosphate + NAD+ <=> D-Glucono-1,5-lactone 6-phosphate + NADH + H+ (R10907, EC 1.1.1.363). Catalysed by glucose-6-phosphate 1-dehydrogenase: zwf.
2. D-Glucono-1,5-lactone 6-phosphate => 6-Phospho-D-gluconate. Reaction R02035 (pgl), as in step 2 of module M00008.
3. 6-Phospho-D-gluconate => D-Ribulose 5-phosphate. Reaction R01528 or R10221. No gene is listed for this step.
4. D-Ribulose 5-phosphate <=> D-Xylulose 5-phosphate. Reaction R01529 (rpe), as in step 4 of module M00007.
5. From the product of step 3: D-Ribulose 5-phosphate <=> D-Ribose 5-phosphate. Reaction R01056 (rpiA), as in step 5 of module M00007.
6. D-Ribose 5-phosphate + D-Xylulose 5-phosphate <=> Sedoheptulose 7-phosphate + D-Glyceraldehyde 3-phosphate. Reaction R01641 (tkt), as in step 3 of module M00007.
7. Sedoheptulose 7-phosphate + D-Glyceraldehyde 3-phosphate <=> D-Erythrose 4-phosphate + D-Fructose 6-phosphate. Reaction R08575 (fsa), as in step 2 of module M00007.
8. D-Erythrose 4-phosphate + D-Xylulose 5-phosphate <=> D-Fructose 6-phosphate + D-Glyceraldehyde 3-phosphate. Reaction R01067 (tkt), as in step 1 of module M00007.
9. D-Fructose 6-phosphate <=> alpha-D-Glucose 6-phosphate. alpha-D-Glucose 6-phosphate <=> D-Fructose 6-phosphate (R13199, EC 5.3.1.9). Catalysed by glucose-6-phosphate isomerase: pgi (O5O51_04705).
10. alpha-D-Glucose 6-phosphate <=> beta-D-Glucose 6-phosphate (R02739, EC 5.3.1.9). Catalysed by glucose-6-phosphate isomerase: pgi.

[Formaldehyde assimilation, ribulose monophosphate pathway (module M00345, partly present)]
1. D-Ribulose 5-phosphate + Formaldehyde <=> D-arabino-Hex-3-ulose 6-phosphate. Reaction R05338. No gene is listed for this step.
2. D-arabino-Hex-3-ulose 6-phosphate <=> D-Fructose 6-phosphate. Reaction R05339. No gene is listed for this step.
3. D-Fructose 6-phosphate => D-Fructose 1,6-bisphosphate. ATP + D-Fructose 6-phosphate <=> ADP + D-Fructose 1,6-bisphosphate (R00756, EC 2.7.1.11). Catalysed by 6-phosphofructokinase 2: O5O51_03230.
4. D-Fructose 1,6-bisphosphate <=> D-Glyceraldehyde 3-phosphate. D-Fructose 1,6-bisphosphate <=> Glycerone phosphate + D-Glyceraldehyde 3-phosphate (R01068, EC 4.1.2.13). Catalysed by fructose-bisphosphate aldolase, class I: O5O51_06950; fructose-bisphosphate aldolase, class II: fba (O5O51_05420).

[Further reactions]
* D-Ribose 5-phosphate <=> 5-Phospho-alpha-D-ribose 1-diphosphate. ATP + D-Ribose 5-phosphate <=> AMP + 5-Phospho-alpha-D-ribose 1-diphosphate (R01049, EC 2.7.6.1). Catalysed by ribose-phosphate pyrophosphokinase: O5O51_11525.
* 2-Dehydro-3-deoxy-D-gluconate => 2-Dehydro-3-deoxy-6-phospho-D-gluconate. ATP + 2-Dehydro-3-deoxy-D-gluconate <=> ADP + 2-Dehydro-3-deoxy-6-phospho-D-gluconate (R01541, EC 2.7.1.45). Catalysed by 2-dehydro-3-deoxygluconokinase: O5O51_14265.
* D-Fructose 1,6-bisphosphate => D-Fructose 6-phosphate. D-Fructose 1,6-bisphosphate + H2O <=> D-Fructose 6-phosphate + Orthophosphate (R00762, EC 3.1.3.11). Catalysed by fructose-1,6-bisphosphatase I: O5O51_05395, O5O51_07640; fructose-1,6-bisphosphatase II / sedoheptulose-1,7-bisphosphatase: glpX (O5O51_11975).
* alpha-D-Glucose 6-phosphate <=> beta-D-Fructose 6-phosphate (R02740, EC 5.3.1.9). Catalysed by glucose-6-phosphate isomerase: pgi.
* D-Glycerate => 2-Phospho-D-glycerate. D-Glycerate + ATP <=> 2-Phospho-D-glycerate + ADP (R08572, EC 2.7.1.165). Catalysed by glycerate 2-kinase: O5O51_03870.
* D-Ribose <=> D-Ribose 5-phosphate. ATP + D-Ribose <=> ADP + D-Ribose 5-phosphate (R01051, EC 2.7.1.15). Catalysed by ribokinase: O5O51_15560.
* alpha-D-Ribose 1-phosphate <=> D-Ribose 5-phosphate (R01057, EC 5.4.2.2, 5.4.2.7). Catalysed by phosphoglucomutase: O5O51_07600; phosphopentomutase: O5O51_12340.
* 2-Deoxy-D-ribose 1-phosphate <=> 2-Deoxy-D-ribose 5-phosphate (R02749, EC 5.4.2.7). Catalysed by phosphopentomutase: O5O51_12340.
* 2-Deoxy-D-ribose 5-phosphate <=> D-Glyceraldehyde 3-phosphate. 2-Deoxy-D-ribose 5-phosphate <=> D-Glyceraldehyde 3-phosphate + Acetaldehyde (R01066, EC 4.1.2.4). Catalysed by deoxyribose-phosphate aldolase: deoC (O5O51_12500).
* Deoxyribose <=> 2-Deoxy-D-ribose 5-phosphate. 2-Deoxy-D-ribose 5-phosphate + ADP <=> Deoxyribose + ATP (R02750, EC 2.7.1.15). Catalysed by ribokinase: O5O51_15560.
* D-Ribose 1,5-bisphosphate => 5-Phospho-alpha-D-ribose 1-diphosphate. D-Ribose 1,5-bisphosphate + ATP <=> 5-Phospho-alpha-D-ribose 1-diphosphate + ADP (R06836, EC 2.7.4.23). Catalysed by ribose 1,5-bisphosphokinase: phnN (O5O51_00335).

[Modules complete in this genome]
* PRPP biosynthesis, ribose-5P => PRPP (M00005)
* Pentose phosphate pathway, non-oxidative phase, fructose-6P => ribose-5P (M00007)
* Entner-Doudoroff pathway, glucose-6P => glyceraldehyde-3P + pyruvate (M00008)
